L-arginine degradation via AST pathway in Trinickia caryophylli

Class: Amino-acid degradation. Proteins placed by automatic annotation (unreviewed entries).

Sub-pathway: L-glutamate and succinate from L-arginine
Step 2 of 5: N-succinylarginine dihydrolase (EC 3.5.3.23). Genes: astB (SAMN06295900_104186, A0A1X7DXE5)
  N(2)-succinyl-L-arginine + 2 H2O + 2 H(+) = N(2)-succinyl-L-ornithine + 2 NH4(+) + CO2 [RHEA:19533]
Step 4 of 5: succinylglutamate-semialdehyde dehydrogenase (EC 1.2.1.71). Genes: astD (SAMN06295900_104185, A0A1X7DX21)
  N-succinyl-L-glutamate 5-semialdehyde + NAD(+) + H2O = N-succinyl-L-glutamate + NADH + 2 H(+) [RHEA:10812]
Step 5 of 5: succinylglutamate desuccinylase (EC 3.5.1.96). Genes: astE (SAMN06295900_104187, A0A1X7DX71)
  N-succinyl-L-glutamate + H2O = L-glutamate + succinate [RHEA:15169]
